Organism: Natronomonas salsuginis. Proteins placed by automatic annotation (unreviewed entries).

Sub-pathway: (S)-tetrahydrodipicolinate from L-aspartate
Step 1 of 4: aspartate kinase (EC 2.7.2.4). Genes: DM868_12670 (A0A4U5JFH7)
  L-aspartate + ATP = 4-phospho-L-aspartate + ADP [RHEA:23776]
Step 3 of 4: 4-hydroxy-tetrahydrodipicolinate synthase (EC 4.3.3.7). Genes: dapA (DM868_05870, A0A4U5JA42), dapA (DM868_03465, A0A4U5JF86)
  L-aspartate 4-semialdehyde + pyruvate = (2S,4S)-4-hydroxy-2,3,4,5-tetrahydrodipicolinate + H2O + H(+) [RHEA:34171]
Step 4 of 4: 4-hydroxy-tetrahydrodipicolinate reductase (EC 1.17.1.8). Genes: dapB (DM868_05875, A0A4U5JCK9)
  (S)-2,3,4,5-tetrahydrodipicolinate + NAD(+) + H2O = (2S,4S)-4-hydroxy-2,3,4,5-tetrahydrodipicolinate + NADH + H(+) [RHEA:35323]
  (S)-2,3,4,5-tetrahydrodipicolinate + NADP(+) + H2O = (2S,4S)-4-hydroxy-2,3,4,5-tetrahydrodipicolinate + NADPH + H(+) [RHEA:35331]

Sub-pathway: L-lysine from DL-2,6-diaminopimelate
Step 1 of 1: diaminopimelate decarboxylase (EC 4.1.1.20). Genes: lysA (DM868_13625, A0A4U5J7K5)
  meso-2,6-diaminopimelate + H(+) = L-lysine + CO2 [RHEA:15101]

Pathway: L-lysine biosynthesis via DAP pathway (amino-acid biosynthesis) in Natronomonas salsuginis.
